# Virion - Rotavirus - Chroicocephalus ridibundus (black-headed gull)
KEGG pathway crid03271
Organism: Chroicocephalus ridibundus (black-headed gull) (Eukaryotes > Animals > Birds > other Neoaves)
Genes are placed on KEGG's reference pathway by orthology. The organism may not use every step.
Only part of this genome's gene assignments is listed here.
Class: Genetic Information Processing > Information processing in viruses

[Genes]
ITGB1 (134511093): (RefSeq) integrin beta-1 isoform X1 [K05719]
ITGA2 (134509010): (RefSeq) integrin alpha-2 isoform X1 [K06481]
